Clusters of the STRING functional association network
Organism: Caenorhabditis elegans

Mixed, incl. Vitelline membrane outer layer protein I (VOMI), and PAN-3 domain: C01B9.1, C12D5.9, C18A3.11, clec-115, C50E3.15, F16H6.3, F28A10.8, F46F5.13, clec-241, hpa-1, clec-116, R05D7.3, srw-55, sra-24, hpa-2
Mixed, incl. Receptor L domain, and PAN-3 domain: C01B9.1, C12D5.9, hpa-1, clec-116, srw-55, hpa-2
Vitelline membrane outer layer protein I (VOMI), and CW: C18A3.11, C50E3.15, F28A10.8, F46F5.13, R05D7.3
Mostly uncharacterized, incl. Stress response to metal ion, and Endoplasmic reticulum resident protein 44, TRX-like domain b: ugt-1, ttbk-5, erp-44.1, C40H1.3, cdr-3, test-1, C54F6.5, F08H9.4, F11D11.3, F11F1.4, F11F1.5, F11F1.8, dur-1, F41C3.1, F47B8.4, oac-32, kreg-1, H20E11.2, K10D11.2, K10G4.3, T19C9.8, T24E12.5, W09G12.7, ssu-1, lys-3, ssu-2
Mixed, incl. Stress response to copper ion, and Endoplasmic reticulum resident protein 44, TRX-like domain b: ugt-1, ttbk-5, erp-44.1, C40H1.3, cdr-3, test-1, C54F6.5, F08H9.4, F11F1.4, F11F1.5, F11F1.8, F41C3.1, kreg-1, W09G12.7, lys-3
Mixed, incl. Secreted protein acidic and rich in cysteine Ca binding region, and Glutathione S-transferase N-terminal domain: ugt-1, ttbk-5, C40H1.3, cdr-3, test-1, C54F6.5, F11F1.4, F11F1.5, F11F1.8, F41C3.1
Mixed, incl. Protein of unknown function DUF1265, and SXP/RAL-2 family protein Ani s 5-like, cation-binding domain: C40H1.3, C54F6.5, F11F1.4, F11F1.8, F41C3.1
Mixed, incl. Secreted protein acidic and rich in cysteine Ca binding region, and Glutathione S-transferase N-terminal domain: ugt-1, ttbk-5, cdr-3, test-1, F11F1.5
Mostly uncharacterized, incl. Sulfation, and Glutaredoxin: F11D11.3, dur-1, F47B8.4, oac-32, H20E11.2, K10D11.2, K10G4.3, T19C9.8, T24E12.5, ssu-1, ssu-2
Mixed, incl. Nose resistant-to-fluoxetine protein, N-terminal, and Transmembrane glycoprotein: F11D11.3, oac-32, K10G4.3, T19C9.8, T24E12.5
Mixed, incl. Sulfation, and Glutaredoxin: F47B8.4, H20E11.2, K10D11.2, ssu-1, ssu-2
Mixed, incl. 7TM GPCR, serpentine receptor class j (Srj), and Serpentine type 7TM GPCR chemoreceptor Srt: srw-139, srt-43, R02F11.11, srx-34, srj-27, str-78
Mostly uncharacterized, incl. ERp19, and High-affinity L-arginine transmembrane transporter activity: C01G6.5, kin-4, C30F12.2, slc-25A29, F33D11.6, F46B6.5, F48A11.4, F49H12.3, txdc-12.2, F53C11.4, F56C9.10, ensa-1, srt-44, R07G3.7, T01G9.2, T26A8.1, ztf-20, Y45F10D.14, Y57G11C.30, ZK524.4, ZK673.4
Mostly uncharacterized, incl. High-affinity L-arginine transmembrane transporter activity, and Phase 1 - inactivation of fast Na+ channels: C01G6.5, kin-4, C30F12.2, slc-25A29, F46B6.5, F48A11.4, F53C11.4, F56C9.10, ensa-1, T01G9.2, T26A8.1, ZK524.4
Mixed, incl. High-affinity L-arginine transmembrane transporter activity, and LIS1 homology motif: C01G6.5, slc-25A29, F46B6.5, F48A11.4, T26A8.1, ZK524.4
Mixed, incl. Phase 1 - inactivation of fast Na+ channels, and Golgi to plasma membrane protein transport: kin-4, C30F12.2, F53C11.4, F56C9.10, ensa-1, T01G9.2
Mixed, incl. ERp19, and BTB/POZ domain: F49H12.3, txdc-12.2, R07G3.7, Y45F10D.14, Y57G11C.30
Mixed, incl. 7-methylguanosine RNA capping, and Methyltransferase domain 25: B0205.8, C01G6.4, cel-1, set-3, prmt-4, C25A1.1, tag-72, F17H10.1, F18H3.1, F43H9.3, cutl-18, F54C8.4, R05G6.4, T08G11.4, T23B3.1, Y40D12A.1, Y41D4B.11, Y53G8AR.5, Y67D2.7
7-methylguanosine RNA capping, and Methyltransferase domain 25: B0205.8, cel-1, prmt-4, C25A1.1, tag-72, cutl-18, F54C8.4, T08G11.4, Y40D12A.1, Y41D4B.11
7-methylguanosine RNA capping: cel-1, C25A1.1, tag-72, T08G11.4, Y40D12A.1
Mixed, incl. RWD domain, and Domain in SPla and the RYanodine Receptor.: C01G6.4, set-3, F17H10.1, F18H3.1, Y53G8AR.5
Mixed, incl. Transmembrane Fragile-X-F-associated protein, and Trypsin Inhibitor like cysteine rich domain: B0238.12, C13B4.1, C25E10.8, K07D4.9, M01G5.3, R07E4.1, R10H1.1, T26G10.4, Y116A8C.10, Y116A8C.9, ZK809.9
Mixed, incl. Trypsin Inhibitor like cysteine rich domain, and Cytochrome b561/ferric reductase transmembrane: B0238.12, C13B4.1, C25E10.8, K07D4.9, R10H1.1, T26G10.4
Mixed, incl. Transmembrane Fragile-X-F-associated protein, and Ras of Complex, Roc, domain of DAPkinase: M01G5.3, R07E4.1, Y116A8C.10, Y116A8C.9, ZK809.9
Mixed, incl. Respiratory chain complex III, and Nucleologenesis: C14B9.10, F15D3.6, ucr-11, letm-1, cyp-33D1, larp-1, kin-18, lpd-9, W04D12.1, Y38E10A.24, fbxa-220, ncl-1
Mixed, incl. Respiratory chain complex III, and Slowmo/Ups family: C14B9.10, F15D3.6, ucr-11, letm-1, cyp-33D1, lpd-9, Y38E10A.24
Mixed, incl. Nucleologenesis, and poly(G) binding: larp-1, kin-18, W04D12.1, fbxa-220, ncl-1
Mixed, incl. Regulation of alternative mRNA splicing, via spliceosome, and Putative zinc finger in N-recognin, a recognition component of the N-end rule pathway: gcy-6, C06A6.4, unc-75, xol-1, hecd-1, C34H4.5, ubr-4, C55B7.11, smu-1, F10G7.10, sea-1, F29C6.1, F33C8.4, exc-7, ubr-5, F42A10.5, sex-1, mec-8, F46H5.7, F58D5.5, F59D12.2, K02E7.12, mbl-1, ate-1, sea-2, asd-1, fox-1, T08E11.8, dmsr-14, T15D6.8, sup-12, ceh-39, W05H9.1, Y45F10B.13, bed-2, smu-2, Y50D4C.6, nova-1, sym-2, ZK180.5, ZK652.6, lec-3
Mixed, incl. Regulation of alternative mRNA splicing, via spliceosome, and Dosage compensation: C06A6.4, unc-75, xol-1, smu-1, sea-1, exc-7, sex-1, mec-8, F46H5.7, F58D5.5, K02E7.12, mbl-1, sea-2, asd-1, fox-1, sup-12, ceh-39, smu-2, nova-1, sym-2, ZK180.5, lec-3
Mixed, incl. Muscle organ morphogenesis, and Regulation of alternative mRNA splicing, via spliceosome: C06A6.4, unc-75, smu-1, exc-7, mec-8, F46H5.7, mbl-1, smu-2, nova-1, sym-2, ZK180.5, lec-3
Muscle organ morphogenesis, and Multicellular organismal movement: smu-1, exc-7, mec-8, smu-2, sym-2
Mediator complex: mdt-21, mdt-26, rgr-1, mdt-18, mdt-31, sur-2, cdk-8, dpy-22, cic-1, let-19, mdt-11, mdt-10, mdt-20, mdt-17, let-49, mdt-6, mdt-8, mdt-19, mdt-4, mdt-22
Dosage compensation: xol-1, sea-1, sex-1, sea-2, fox-1, ceh-39
Mixed, incl. Putative zinc finger in N-recognin, a recognition component of the N-end rule pathway, and Positive regulation of calcium-mediated signaling: gcy-6, hecd-1, C34H4.5, ubr-4, C55B7.11, F10G7.10, F29C6.1, F33C8.4, ubr-5, F42A10.5, F59D12.2, ate-1, T08E11.8, dmsr-14, T15D6.8, W05H9.1, Y45F10B.13, bed-2, Y50D4C.6, ZK652.6
Mostly uncharacterized, incl. Positive regulation of calcium-mediated signaling, and BED zinc finger: gcy-6, C55B7.11, F29C6.1, F33C8.4, F42A10.5, F59D12.2, dmsr-14, T15D6.8, W05H9.1, Y45F10B.13, bed-2
Mixed, incl. Ion homeostasis: F29C6.1, F33C8.4, F42A10.5, F59D12.2, Y45F10B.13
Core mediator complex, and Transcriptional regulation of white adipocyte differentiation: mdt-21, rgr-1, mdt-18, mdt-31, mdt-11, mdt-10, mdt-20, mdt-17, let-49, mdt-6, mdt-8, mdt-22
Mixed, incl. Positive regulation of calcium-mediated signaling, and BED zinc finger: gcy-6, C55B7.11, dmsr-14, T15D6.8, bed-2
Putative zinc finger in N-recognin, a recognition component of the N-end rule pathway, and SUN domain: hecd-1, ubr-4, F10G7.10, ubr-5, ate-1, ZK652.6
Core mediator complex, and Mediator complex, subunit Med7/Med21-like: mdt-21, rgr-1, mdt-18, mdt-31, mdt-17, mdt-22
